A KEGG organism pathway
Organism: Pseudomonas knackmussii (Prokaryotes > Bacteria > other Gammaproteobacteria > Pseudomonas)
Genes are placed on KEGG's reference pathway by orthology. The organism may not use every step.

Reaction sequence 1
1) Chorismate <=> 4-Hydroxybenzoate. 4-Hydroxybenzoate + Pyruvate <=> Chorismate (R01302, EC 4.1.3.40). Catalysed by chorismate lyase: ubiC (PKB_5686).
2) 4-Hydroxybenzoate + all-trans-Polyprenyl diphosphate => 4-Hydroxy-3-polyprenylbenzoate. all-trans-Polyprenyl diphosphate + 4-Hydroxybenzoate <=> 4-Hydroxy-3-polyprenylbenzoate + Diphosphate (R05000, EC 2.5.1.39). Catalysed by 4-hydroxybenzoate polyprenyltransferase: ubiA (PKB_5687).
3) 4-Hydroxy-3-polyprenylbenzoate => 2-Polyprenylphenol. 2-Polyprenylphenol + CO2 <=> 4-Hydroxy-3-polyprenylbenzoate (R04985, EC 4.1.1.98). Catalysed by 4-hydroxy-3-polyprenylbenzoate decarboxylase: ubiD (PKB_0328); flavin prenyltransferase: PKB_4882.
4) 2-Polyprenylphenol => 2-Polyprenyl-6-hydroxyphenol. 2-Polyprenylphenol + NADPH + H+ + Oxygen <=> 2-Polyprenyl-6-hydroxyphenol + NADP+ + H2O (R08768, EC 1.14.13.240). Catalysed by 2-polyprenylphenol 6-hydroxylase: visC (PKB_0353).
5) 2-Polyprenyl-6-hydroxyphenol => 2-Polyprenyl-6-methoxyphenol. 2-Polyprenyl-6-hydroxyphenol + S-Adenosyl-L-methionine <=> 2-Polyprenyl-6-methoxyphenol + S-Adenosyl-L-homocysteine (R08769, EC 2.1.1.222). Catalysed by 2-polyprenyl-6-hydroxyphenyl methylase / 3-demethylubiquinone-9 3-methyltransferase: ubiG (PKB_3910).
6) 2-Polyprenyl-6-methoxyphenol => 2-Methoxy-6-all-trans-polyprenyl-1,4-benzoquinol. 2-Polyprenyl-6-methoxyphenol + Oxygen <=> 2-Methoxy-6-all-trans-polyprenyl-1,4-benzoquinol + H2O (R12658, EC 1.14.13.-). Catalysed by 2-octaprenyl-6-methoxyphenol hydroxylase: ubiH (PKB_0351).
7) 2-Methoxy-6-all-trans-polyprenyl-1,4-benzoquinol => 5-Methoxy-2-methyl-3-(all-trans-polyprenyl)benzene-1,4-diol. S-Adenosyl-L-methionine + 2-Methoxy-6-all-trans-polyprenyl-1,4-benzoquinol <=> S-Adenosyl-L-homocysteine + 5-Methoxy-2-methyl-3-(all-trans-polyprenyl)benzene-1,4-diol (R09737, EC 2.1.1.201). Catalysed by demethylmenaquinone methyltransferase / 2-methoxy-6-polyprenyl-1,4-benzoquinol methylase: ubiE (PKB_0459).
8) 5-Methoxy-2-methyl-3-(all-trans-polyprenyl)benzene-1,4-diol => 3-Demethylubiquinol. 5-Methoxy-2-methyl-3-(all-trans-polyprenyl)benzene-1,4-diol + Reduced acceptor + Oxygen <=> 3-Demethylubiquinol + Acceptor + H2O (R12067, EC 1.14.99.60). Catalysed by 3-demethoxyubiquinol 3-hydroxylase: coq7 (PKB_4775).
9) 3-Demethylubiquinol => Ubiquinol. S-Adenosyl-L-methionine + 3-Demethylubiquinol <=> S-Adenosyl-L-homocysteine + Ubiquinol (R12657, EC 2.1.1.64). Catalysed by 2-polyprenyl-6-hydroxyphenyl methylase / 3-demethylubiquinone-9 3-methyltransferase: ubiG.

Further reactions
* 1,4-Dihydroxy-2-naphthoyl-CoA => 1,4-Dihydroxy-2-naphthoate. 1,4-Dihydroxy-2-naphthoyl-CoA + H2O <=> 1,4-Dihydroxy-2-naphthoate + CoA (R07262, EC 3.1.2.28). Catalysed by 1,4-dihydroxy-2-naphthoyl-CoA hydrolase: PKB_1831.
* Demethylmenaquinol => Menaquinol. Demethylmenaquinol + S-Adenosyl-L-methionine <=> Menaquinol + S-Adenosyl-L-homocysteine (R09736, EC 2.1.1.163). Catalysed by demethylmenaquinone methyltransferase / 2-methoxy-6-polyprenyl-1,4-benzoquinol methylase: ubiE.
* Phylloquinone => Phylloquinol. Phylloquinone + NADH + H+ <=> Phylloquinol + NAD+ (R03816, EC 1.6.5.2). Catalysed by NAD(P)H dehydrogenase (quinone): PKB_0126, PKB_3980; NAD(P)H dehydrogenase (quinone): wrbA (PKB_1368), PKB_1121; NAD(P)H dehydrogenase (quinone): PKB_3267, PKB_3615.
* Links 2-Polyprenyl-3-methyl-6-methoxy-1,4-benzoquinone and 2-Polyprenyl-3-methyl-5-hydroxy-6-methoxy-1,4-benzoquinone. 2-Polyprenyl-3-methyl-6-methoxy-1,4-benzoquinone + Reduced acceptor + Oxygen <=> 2-Polyprenyl-3-methyl-5-hydroxy-6-methoxy-1,4-benzoquinone + Acceptor + H2O (R08775, EC 1.14.13.-). Catalysed by 3-demethoxyubiquinol 3-hydroxylase: coq7.
* Menaquinone => Menaquinol. Menaquinone + H+ + NADH <=> Menaquinol + NAD+ (R02964, EC 1.6.5.2). Catalysed by NAD(P)H dehydrogenase (quinone): PKB_0126, PKB_3980; NAD(P)H dehydrogenase (quinone): wrbA, PKB_1121; NAD(P)H dehydrogenase (quinone): PKB_3267, PKB_3615.
* 3-(4-Hydroxyphenyl)pyruvate => Homogentisate. 3-(4-Hydroxyphenyl)pyruvate + Oxygen <=> Homogentisate + CO2 (R02521, EC 1.13.11.27). Catalysed by 4-hydroxyphenylpyruvate dioxygenase: hpd (PKB_4440).
* 4-Hydroxybenzoyl-CoA => 4-Hydroxybenzoate. 4-Hydroxybenzoyl-CoA + H2O <=> 4-Hydroxybenzoate + CoA (R01301, EC 3.1.2.23). Catalysed by 4-hydroxybenzoyl-CoA thioesterase: PKB_1388.
* 2-Polyprenyl-6-methoxyphenol + Oxygen <=> 2-Polyprenyl-6-methoxy-1,4-benzoquinone + H2O (R08773, EC 1.14.13.-). Catalysed by 2-octaprenyl-6-methoxyphenol hydroxylase: ubiH.
* 2-Polyprenyl-6-methoxy-1,4-benzoquinone + S-Adenosyl-L-methionine <=> 2-Polyprenyl-3-methyl-6-methoxy-1,4-benzoquinone + S-Adenosyl-L-homocysteine (R08774). Catalysed by demethylmenaquinone methyltransferase / 2-methoxy-6-polyprenyl-1,4-benzoquinol methylase: ubiE.

Compounds on the reference map, across all species
L-Tyrosine; 4-Hydroxybenzoate; p-Coumaroyl-CoA; Chorismate; Geranyl diphosphate; Geranylgeranyl diphosphate; Ubiquinol; trans-Cinnamate; Homogentisate; 4-Coumarate; Menaquinone; Isochorismate; 3-(4-Hydroxyphenyl)pyruvate; Phylloquinone; alpha-Tocopherol; gamma-Tocopherol; 2-Succinylbenzoate; 4-Hydroxybenzoyl-CoA; 2-Succinylbenzoyl-CoA; Phylloquinol; 1,4-Dihydroxy-2-naphthoate; (R)-3-(4-Hydroxyphenyl)lactate; 4-(beta-D-Glucosyloxy)benzoate; all-trans-Nonaprenyl diphosphate; Phytyl diphosphate; 2-Polyprenylphenol; (1R,6R)-6-Hydroxy-2-succinylcyclohexa-2,4-diene-1-carboxylate; Menaquinol; all-trans-Polyprenyl diphosphate; 4-Hydroxy-3-polyprenylbenzoate; Vitamin K1 epoxide; Spirodilactone; Geranylhydroquinone; 2-Phytyl-1,4-naphthoquinone; delta-Tocopherol; beta-Tocopherol; alpha-Tocotrienol; beta-Tocotrienol; gamma-Tocotrienol; delta-Tocotrienol; 1,4-Dihydroxy-2-naphthoyl-CoA; 2-Methyl-6-phytylquinol; 2,3-Dimethyl-5-phytylquinol; 2-Succinyl-5-enolpyruvyl-6-hydroxy-3-cyclohexene-1-carboxylate; Plastoquinol-9; Futalosine; Dehypoxanthine futalosine; Cyclic dehypoxanthine futalosine; 1,4-Dihydroxy-6-naphthoate; Shikonin; 2-Polyprenyl-6-hydroxyphenol; 2-Polyprenyl-6-methoxyphenol; 3,4-Dihydroxy-5-polyprenylbenzoate; 3-Methoxy-4-hydroxy-5-polyprenylbenzoate; 2-Methyl-6-solanyl-1,4-benzoquinol; Geranyl-hydroxybenzoate; 3''-Hydroxy-geranylhydroquinone; Deoxyshikonin; Dihydroechinofuran; Dihydroshikonofuran; Demethylmenaquinol; 2-Methoxy-6-all-trans-polyprenyl-1,4-benzoquinol; 5-Methoxy-2-methyl-3-(all-trans-polyprenyl)benzene-1,4-diol; 2,3-Epoxymenaquinone; 6-Geranylgeranyl-2-methylbenzene-1,4-diol; 6-Geranylgeranyl-2,3-dimethylbenzene-1,4-diol; 3-[(1-Carboxyvinyl)oxy]benzoate; 6-Amino-6-deoxyfutalosine; Demethylphylloquinol; 3-Demethylubiquinol; 2-Carboxy-1,4-naphthoquinone

This pathway is Ubiquinone and other terpenoid-quinone biosynthesis - Pseudomonas knackmussii.
KEGG pathway pkc00130
Class: Metabolism > Metabolism of cofactors and vitamins

Ubiquinone (UQ), also called coenzyme Q, and plastoquinone (PQ) are electron carriers in oxidative phosphorylation and photosynthesis, respectively. The quinoid nucleus of ubiquinone is derived from the shikimate pathway; 4-hydroxybenzoate is directly formed from chorismate in bacteria, while it can be formed from either chorismate or tyrosine in yeast. The following biosynthesis of terpenoid moiety involves reactions of prenylation, decarboxylation, and three hydroxylations alternating with three methylations. The order of these reactions are somewhat different between bacteria and yeast. Phylloquinone (vitamin K1), menaquinone (vitamin K2), and tocopherol (vitamin E) are fat-soluble vitamins. Phylloquinone is a compound present in all photosynthetic plants serving as a cofactor for photosystem I-mediated electron transport. Menaquinone is an obligatory component of the electron-transfer pathway in bacteria.

Modules complete in this genome
* Ubiquinone biosynthesis, prokaryotes, chorismate (+ polyprenyl-PP) => ubiquinol (M00117)

Related pathways
* Oxidative phosphorylation; Phenylalanine, tyrosine and tryptophan biosynthesis; Terpenoid backbone biosynthesis
